External stimuli response > pathogen > pattern-triggered immunity (PTI) network > nematode elicitor response > receptor protein kinase (NILR)
Populus trichocarpa, MapMan bin assignment (PLAZA 5.0)

Identifier: 26.9.1.3.1
Parent bin: External stimuli response > pathogen > pattern-triggered immunity (PTI) network > nematode elicitor response

Genes assigned to this bin (2):
- LOC18105784 (probable LRR receptor-like serine/threonine-protein kinase At1g74360)
- LOC7487132 (probable LRR receptor-like serine/threonine-protein kinase At1g74360)
